# Fatty acid degradation - Ruegeria conchae
KEGG pathway rcon00071
Organism: Ruegeria conchae (Prokaryotes > Bacteria > Alphaproteobacteria > Ruegeria)
Derived from the reference map by orthology, which does not show that the pathway is active here.
Class: Metabolism > Lipid metabolism

beta-Oxidation (module M00087, partly present):
(1) Palmitoyl-CoA => trans-Hexadec-2-enoyl-CoA. Palmitoyl-CoA + FAD <=> trans-Hexadec-2-enoyl-CoA + FADH2 (R01279, EC 1.3.8.7). Catalysed by acyl-CoA dehydrogenase: K3740_14325, K3740_15285, K3740_22435.
(2) trans-Hexadec-2-enoyl-CoA <=> (S)-3-Hydroxyhexadecanoyl-CoA. (S)-3-Hydroxyhexadecanoyl-CoA <=> trans-Hexadec-2-enoyl-CoA + H2O (R04738, EC 4.2.1.17). Catalysed by 3-hydroxyacyl-CoA dehydrogenase / enoyl-CoA hydratase / 3-hydroxybutyryl-CoA epimerase: K3740_05565.
(3) (S)-3-Hydroxyhexadecanoyl-CoA <=> 3-Oxopalmitoyl-CoA. (S)-3-Hydroxyhexadecanoyl-CoA + NAD+ <=> 3-Oxopalmitoyl-CoA + NADH + H+ (R04737, EC 1.1.1.35). Catalysed by 3-hydroxyacyl-CoA dehydrogenase / enoyl-CoA hydratase / 3-hydroxybutyryl-CoA epimerase: K3740_05565; 3-hydroxyacyl-CoA dehydrogenase: K3740_14860.
(4) 3-Oxopalmitoyl-CoA <=> Tetradecanoyl-CoA + Acetyl-CoA. Reaction R03991. No gene is listed for this step.
(5) Tetradecanoyl-CoA => trans-Tetradec-2-enoyl-CoA. Tetradecanoyl-CoA + FAD <=> trans-Tetradec-2-enoyl-CoA + FADH2 (R03990, EC 1.3.8.7). Catalysed by acyl-CoA dehydrogenase: K3740_14325, K3740_15285, K3740_22435.
(6) trans-Tetradec-2-enoyl-CoA <=> (S)-3-Hydroxytetradecanoyl-CoA. (S)-3-Hydroxytetradecanoyl-CoA <=> trans-Tetradec-2-enoyl-CoA + H2O (R04740, EC 4.2.1.17). Catalysed by 3-hydroxyacyl-CoA dehydrogenase / enoyl-CoA hydratase / 3-hydroxybutyryl-CoA epimerase: K3740_05565.
(7) (S)-3-Hydroxytetradecanoyl-CoA <=> 3-Oxotetradecanoyl-CoA. (S)-3-Hydroxytetradecanoyl-CoA + NAD+ <=> 3-Oxotetradecanoyl-CoA + NADH (R04739, EC 1.1.1.35). Catalysed by 3-hydroxyacyl-CoA dehydrogenase / enoyl-CoA hydratase / 3-hydroxybutyryl-CoA epimerase: K3740_05565; 3-hydroxyacyl-CoA dehydrogenase: K3740_14860.
(8) 3-Oxotetradecanoyl-CoA <=> Lauroyl-CoA + Acetyl-CoA. Reaction R03858. No gene is listed for this step.
(9) Lauroyl-CoA => 2-trans-Dodecenoyl-CoA. Lauroyl-CoA + FAD <=> 2-trans-Dodecenoyl-CoA + FADH2 (R03857, EC 1.3.8.7). Catalysed by acyl-CoA dehydrogenase: K3740_14325, K3740_15285, K3740_22435.
(10) 2-trans-Dodecenoyl-CoA <=> (S)-3-Hydroxydodecanoyl-CoA. (S)-3-Hydroxydodecanoyl-CoA <=> 2-trans-Dodecenoyl-CoA + H2O (R04170, EC 4.2.1.17). Catalysed by 3-hydroxyacyl-CoA dehydrogenase / enoyl-CoA hydratase / 3-hydroxybutyryl-CoA epimerase: K3740_05565.
(11) (S)-3-Hydroxydodecanoyl-CoA <=> 3-Oxododecanoyl-CoA. (S)-3-Hydroxydodecanoyl-CoA + NAD+ <=> 3-Oxododecanoyl-CoA + NADH + H+ (R04741, EC 1.1.1.35). Catalysed by 3-hydroxyacyl-CoA dehydrogenase / enoyl-CoA hydratase / 3-hydroxybutyryl-CoA epimerase: K3740_05565; 3-hydroxyacyl-CoA dehydrogenase: K3740_14860.
(12) 3-Oxododecanoyl-CoA <=> Decanoyl-CoA + Acetyl-CoA. Reaction R04742. No gene is listed for this step.
(13) Decanoyl-CoA => trans-Dec-2-enoyl-CoA. Decanoyl-CoA + FAD <=> trans-Dec-2-enoyl-CoA + FADH2 (R04754, EC 1.3.8.7). Catalysed by acyl-CoA dehydrogenase: K3740_14325, K3740_15285, K3740_22435.
(14) trans-Dec-2-enoyl-CoA <=> (S)-Hydroxydecanoyl-CoA. (S)-Hydroxydecanoyl-CoA <=> trans-Dec-2-enoyl-CoA + H2O (R04744, EC 4.2.1.17). Catalysed by 3-hydroxyacyl-CoA dehydrogenase / enoyl-CoA hydratase / 3-hydroxybutyryl-CoA epimerase: K3740_05565.
(15) (S)-Hydroxydecanoyl-CoA <=> 3-Oxodecanoyl-CoA. (S)-Hydroxydecanoyl-CoA + NAD+ <=> 3-Oxodecanoyl-CoA + NADH + H+ (R04743, EC 1.1.1.35). Catalysed by 3-hydroxyacyl-CoA dehydrogenase: K3740_14860.
(16) 3-Oxodecanoyl-CoA <=> Octanoyl-CoA + Acetyl-CoA. Reaction R03778. No gene is listed for this step.
(17) Octanoyl-CoA => trans-Oct-2-enoyl-CoA. Octanoyl-CoA + FAD <=> trans-Oct-2-enoyl-CoA + FADH2 (R03777, EC 1.3.8.7). Catalysed by acyl-CoA dehydrogenase: K3740_14325, K3740_15285, K3740_22435.
(18) trans-Oct-2-enoyl-CoA <=> (S)-3-Hydroxyoctanoyl-CoA. (S)-3-Hydroxyoctanoyl-CoA <=> trans-Oct-2-enoyl-CoA + H2O (R04746, EC 4.2.1.17). Catalysed by 3-hydroxyacyl-CoA dehydrogenase / enoyl-CoA hydratase / 3-hydroxybutyryl-CoA epimerase: K3740_05565.
(19) (S)-3-Hydroxyoctanoyl-CoA <=> 3-Oxooctanoyl-CoA. (S)-3-Hydroxyoctanoyl-CoA + NAD+ <=> 3-Oxooctanoyl-CoA + NADH + H+ (R04745, EC 1.1.1.35). Catalysed by 3-hydroxyacyl-CoA dehydrogenase / enoyl-CoA hydratase / 3-hydroxybutyryl-CoA epimerase: K3740_05565; 3-hydroxyacyl-CoA dehydrogenase: K3740_14860.
(20) 3-Oxooctanoyl-CoA <=> Hexanoyl-CoA + Acetyl-CoA. Reaction R04747. No gene is listed for this step.
(21) Hexanoyl-CoA => trans-Hex-2-enoyl-CoA. Hexanoyl-CoA + FAD <=> trans-Hex-2-enoyl-CoA + FADH2 (R04751, EC 1.3.8.7). Catalysed by acyl-CoA dehydrogenase: K3740_14325, K3740_15285, K3740_22435.
(22) trans-Hex-2-enoyl-CoA <=> (S)-Hydroxyhexanoyl-CoA. (S)-Hydroxyhexanoyl-CoA <=> trans-Hex-2-enoyl-CoA + H2O (R04749, EC 4.2.1.17). Catalysed by 3-hydroxyacyl-CoA dehydrogenase / enoyl-CoA hydratase / 3-hydroxybutyryl-CoA epimerase: K3740_05565.
(23) (S)-Hydroxyhexanoyl-CoA <=> 3-Oxohexanoyl-CoA. (S)-Hydroxyhexanoyl-CoA + NAD+ <=> 3-Oxohexanoyl-CoA + NADH + H+ (R04748, EC 1.1.1.35). Catalysed by 3-hydroxyacyl-CoA dehydrogenase / enoyl-CoA hydratase / 3-hydroxybutyryl-CoA epimerase: K3740_05565; 3-hydroxyacyl-CoA dehydrogenase: K3740_14860.
(24) 3-Oxohexanoyl-CoA <=> Butanoyl-CoA + Acetyl-CoA. Acetyl-CoA + Butanoyl-CoA <=> CoA + 3-Oxohexanoyl-CoA (R01177, EC 2.3.1.9). Catalysed by acetyl-CoA C-acetyltransferase: K3740_01325, K3740_05575, K3740_15790, K3740_19225.
(25) Butanoyl-CoA => Crotonoyl-CoA. Butanoyl-CoA + FAD <=> FADH2 + Crotonoyl-CoA (R01175, EC 1.3.8.7). Catalysed by acyl-CoA dehydrogenase: K3740_14325, K3740_15285, K3740_22435.
(26) Crotonoyl-CoA <=> (S)-3-Hydroxybutanoyl-CoA. (S)-3-Hydroxybutanoyl-CoA <=> Crotonoyl-CoA + H2O (R03026, EC 4.2.1.17). Catalysed by 3-hydroxyacyl-CoA dehydrogenase / enoyl-CoA hydratase / 3-hydroxybutyryl-CoA epimerase: K3740_05565.
(27) (S)-3-Hydroxybutanoyl-CoA <=> Acetoacetyl-CoA. (S)-3-Hydroxybutanoyl-CoA + NAD+ <=> Acetoacetyl-CoA + NADH + H+ (R01975, EC 1.1.1.35). Catalysed by 3-hydroxyacyl-CoA dehydrogenase / enoyl-CoA hydratase / 3-hydroxybutyryl-CoA epimerase: K3740_05565; 3-hydroxyacyl-CoA dehydrogenase: K3740_14860.
(28) Acetoacetyl-CoA <=> Acetyl-CoA. 2 Acetyl-CoA <=> CoA + Acetoacetyl-CoA (R00238, EC 2.3.1.9). Catalysed by acetyl-CoA C-acetyltransferase: K3740_01325, K3740_05575, K3740_15790, K3740_19225.

Further reactions:
* Hexadecanoic acid <=> Palmitoyl-CoA. ATP + Hexadecanoic acid + CoA <=> AMP + Palmitoyl-CoA + Diphosphate (R01280, EC 6.2.1.3). Catalysed by long-chain-fatty-acid---CoA ligase: K3740_08245, K3740_18475.
* (S)-3-Hydroxybutanoyl-CoA <=> (R)-3-Hydroxybutanoyl-CoA (R03276, EC 5.1.2.3). Catalysed by 3-hydroxyacyl-CoA dehydrogenase / enoyl-CoA hydratase / 3-hydroxybutyryl-CoA epimerase: K3740_05565.
* Glutaryl-CoA => Crotonoyl-CoA. Glutaryl-CoA + FAD <=> FADH2 + Crotonoyl-CoA + CO2 (R02487, EC 1.3.8.6). Catalysed by glutaryl-CoA dehydrogenase: K3740_08510.
* Primary alcohol <=> Aldehyde. Primary alcohol + NAD+ <=> Aldehyde + NADH + H+ (R00623, EC 1.1.1.1). Catalysed by S-(hydroxymethyl)glutathione dehydrogenase / alcohol dehydrogenase: K3740_14615, K3740_17105.
* Aldehyde <=> Fatty acid. Aldehyde + NAD+ + H2O <=> Fatty acid + NADH + H+ (R00631, EC 1.2.1.3). Catalysed by aldehyde dehydrogenase (NAD+): K3740_16430, K3740_16590, K3740_16910.
* Fatty acid => omega-Hydroxy fatty acid. Fatty acid + Oxygen + 2 Reduced rubredoxin + 2 H+ <=> omega-Hydroxy fatty acid + 2 Oxidized rubredoxin + H2O (R01347, EC 1.14.15.3). Catalysed by alkane 1-monooxygenase: K3740_15985.
* Oxidized rubredoxin => Reduced rubredoxin. 2 Reduced rubredoxin + NAD+ + H+ <=> 2 Oxidized rubredoxin + NADH (R02000, EC 1.18.1.3). Catalysed by 3-phenylpropionate/trans-cinnamate dioxygenase ferredoxin reductase component: K3740_16735.
* Reduced rubredoxin + Alkane => Primary alcohol + Oxidized rubredoxin. Alkane + 2 Reduced rubredoxin + Oxygen + 2 H+ <=> 2 Oxidized rubredoxin + Primary alcohol + H2O (R02281, EC 1.14.15.3). Catalysed by alkane 1-monooxygenase: K3740_15985.

Modules complete in this genome:
* beta-Oxidation, acyl-CoA synthesis (M00086)
